Pathway: One carbon pool by folate - Emergencia timonensis
KEGG pathway etm00670
Organism: Emergencia timonensis (Prokaryotes > Bacteria > Clostridia > Emergencia)
Projected from a reference pathway through KEGG orthologs, so not all of it need apply to this organism.
Class: Metabolism > Metabolism of cofactors and vitamins

C1-unit interconversion, prokaryotes (module M00140, complete in this genome):
(1) Tetrahydrofolate <=> 5,10-Methylenetetrahydrofolate. 5,10-Methylenetetrahydrofolate + Glycine + H2O <=> Tetrahydrofolate + L-Serine (R00945, EC 2.1.2.1). Catalysed by glycine hydroxymethyltransferase: glyA (CE91St48_21500).
(2) 5,10-Methylenetetrahydrofolate <=> 5,10-Methenyltetrahydrofolate. 5,10-Methylenetetrahydrofolate + NADP+ <=> 5,10-Methenyltetrahydrofolate + NADPH (R01220, EC 1.5.1.5). Catalysed by methylenetetrahydrofolate dehydrogenase (NADP+) / methenyltetrahydrofolate cyclohydrolase: folD (CE91St48_22450).
(3) 5,10-Methenyltetrahydrofolate <=> 10-Formyltetrahydrofolate. 5,10-Methenyltetrahydrofolate + H2O <=> 10-Formyltetrahydrofolate + H+ (R01655, EC 3.5.4.9). Catalysed by methylenetetrahydrofolate dehydrogenase (NADP+) / methenyltetrahydrofolate cyclohydrolase: folD; methenyltetrahydrofolate cyclohydrolase: CE91St48_01380, CE91St48_22460.
(4) 10-Formyltetrahydrofolate <=> Tetrahydrofolate. Tetrahydrofolate + Formate + ATP <=> ADP + Orthophosphate + 10-Formyltetrahydrofolate (R00943, EC 6.3.4.3). Catalysed by formate--tetrahydrofolate ligase: CE91St48_22580.

Further reactions:
5-Methyltetrahydrofolate <=> Tetrahydrofolate. 5-Methyltetrahydrofolate + L-Homocysteine <=> Tetrahydrofolate + L-Methionine (R00946, EC 2.1.1.13). Catalysed by 5-methyltetrahydrofolate--homocysteine methyltransferase: metH (CE91St48_18400).
5,10-Methylenetetrahydrofolate <=> Dihydrofolate. dUMP + 5,10-Methylenetetrahydrofolate <=> Dihydrofolate + dTMP (R02101, EC 2.1.1.45). Catalysed by thymidylate synthase: thyA1 (CE91St48_38270).
Dihydrofolate <=> Tetrahydrofolate. Tetrahydrofolate + NAD+ <=> Dihydrofolate + NADH + H+ (R00936, EC 1.5.1.3). Catalysed by dihydrofolate reductase: CE91St48_34450, folA (CE91St48_38260).
Dihydrofolate <=> Tetrahydrofolate. Tetrahydrofolate + NADP+ <=> Dihydrofolate + NADPH + H+ (R00939, EC 1.5.1.3). Catalysed by dihydrofolate reductase: CE91St48_34450, folA.
5,10-Methylenetetrahydrofolate => 5-Methyltetrahydrofolate. 5-Methyltetrahydrofolate + NAD+ <=> 5,10-Methylenetetrahydrofolate + NADH + H+ (R07168, EC 1.5.1.54). Catalysed by methylenetetrahydrofolate reductase (NADH): metF (CE91St48_18370).
Folinic acid => 5,10-Methenyltetrahydrofolate. ATP + Folinic acid + H+ <=> ADP + Orthophosphate + 5,10-Methenyltetrahydrofolate (R02301, EC 6.3.3.2). Catalysed by glutamate formiminotransferase / 5-formyltetrahydrofolate cyclo-ligase: CE91St48_01390; 5-formyltetrahydrofolate cyclo-ligase: CE91St48_26020.
5-Formiminotetrahydrofolate <=> Tetrahydrofolate. 5-Formiminotetrahydrofolate + L-Glutamate <=> Tetrahydrofolate + N-Formimino-L-glutamate (R02287, EC 2.1.2.5). Catalysed by glutamate formiminotransferase / 5-formyltetrahydrofolate cyclo-ligase: CE91St48_01390.
5,10-Methenyltetrahydrofolate => Tetrahydrofolate. 5'-Phosphoribosylglycinamide + 5,10-Methenyltetrahydrofolate + H2O <=> 5'-Phosphoribosyl-N-formylglycinamide + Tetrahydrofolate (R04326, EC 2.1.2.2). Catalysed by phosphoribosylglycinamide formyltransferase 1: PurN (CE91St48_19150).
Folinic acid => Tetrahydrofolate. Folinic acid + L-Glutamate <=> Tetrahydrofolate + N-Formyl-L-glutamate (R03189, EC 2.1.2.5). Catalysed by glutamate formiminotransferase / 5-formyltetrahydrofolate cyclo-ligase: CE91St48_01390.
10-Formyltetrahydrofolate => Tetrahydrofolate. L-Methionyl-tRNA + 10-Formyltetrahydrofolate <=> Tetrahydrofolate + N-Formylmethionyl-tRNA (R03940, EC 2.1.2.9). Catalysed by methionyl-tRNA formyltransferase: fmt (CE91St48_17460).
10-Formyltetrahydrofolate <=> Tetrahydrofolate. 10-Formyltetrahydrofolate + 5'-Phosphoribosylglycinamide <=> Tetrahydrofolate + 5'-Phosphoribosyl-N-formylglycinamide (R04325, EC 2.1.2.2). Catalysed by phosphoribosylglycinamide formyltransferase 1: PurN.
10-Formyltetrahydrofolate <=> Tetrahydrofolate. 10-Formyltetrahydrofolate + 1-(5'-Phosphoribosyl)-5-amino-4-imidazolecarboxamide <=> Tetrahydrofolate + 1-(5'-Phosphoribosyl)-5-formamido-4-imidazolecarboxamide (R04560, EC 2.1.2.3). Catalysed by phosphoribosylaminoimidazolecarboxamide formyltransferase / IMP cyclohydrolase: CE91St48_19170.
Folate => Tetrahydrofolate. Tetrahydrofolate + 2 NAD+ <=> Folate + 2 NADH + 2 H+ (R00937, EC 1.5.1.3). Catalysed by dihydrofolate reductase: CE91St48_34450, folA.
Folate => Tetrahydrofolate. Tetrahydrofolate + 2 NADP+ <=> Folate + 2 NADPH + 2 H+ (R00940, EC 1.5.1.3). Catalysed by dihydrofolate reductase: CE91St48_34450, folA.
Folate <=> Dihydrofolate. Dihydrofolate + NAD+ <=> Folate + NADH + H+ (R02235, EC 1.5.1.3). Catalysed by dihydrofolate reductase: CE91St48_34450, folA.
Folate <=> Dihydrofolate. Dihydrofolate + NADP+ <=> Folate + NADPH + H+ (R02236, EC 1.5.1.3). Catalysed by dihydrofolate reductase: CE91St48_34450, folA.

Modules complete in this genome:
C1-unit interconversion, prokaryotes (M00140)
